DNA replication - Brevibacillus laterosporus
KEGG pathway blr03030
Organism: Brevibacillus laterosporus (Prokaryotes > Bacteria > Bacilli > Brevibacillus)
Derived from the reference map by orthology, which does not show that the pathway is active here.
Class: Genetic Information Processing > Replication and repair

## Genes
- BRLA_c009020: DNA polymerase III subunit alpha [K02337; EC 2.7.7.7]
- BRLA_c032620: DNA polymerase III PolC-type [K03763; EC 2.7.7.7]
- BRLA_c000410: DNA polymerase III subunit tau [K02343; EC 2.7.7.7]
- BRLA_c000540: DNA polymerase III subunit tau [K02341; EC 2.7.7.7]
- BRLA_c013670: DNA polymerase III subunit delta [K02340; EC 2.7.7.7]
- BRLA_c000020: DNA polymerase III subunit beta [K02338; EC 2.7.7.7]
- BRLA_c031400: replicative DNA helicase [K02314; EC 5.6.2.3]
- BRLA_c046380: replicative DNA helicase [K02314; EC 5.6.2.3]
- BRLA_c014270: DNA primase [K02316; EC 2.7.7.101]
- ssb_1 (BRLA_c031440): helix-destabilizing protein [K03111]
- ssb_2 (BRLA_c046430): helix-destabilizing protein [K03111]
- BRLA_c007750: ribonuclease H [K03469; EC 3.1.26.4]
- hII (BRLA_c033270): ribonuclease HII [K03470; EC 3.1.26.4]
- BRLA_c009240: DNA polymerase I [K02335; EC 2.7.7.7]
- BRLA_c005100: DNA ligase [K01972; EC 6.5.1.2]
